A KEGG organism pathway
Organism: Pseudomonas allii To-1 (Prokaryotes > Bacteria > other Gammaproteobacteria > Pseudomonadales)
Projected from a reference pathway through KEGG orthologs, so not all of it need apply to this organism.
Only part of this genome's gene assignments is listed here.

Reactions
* Urea => CO2. Urea + H2O <=> CO2 + 2 Ammonia (R00131, EC 3.5.1.5). Catalysed by urease subunit alpha: ureC (PALTO1_05620).
* Urea => HCO3-. Urea + 2 H2O <=> HCO3- + 2 Ammonia (R13420, EC 3.5.1.5). Catalysed by urease subunit alpha: ureC.

The pathway described above: Atrazine degradation - Pseudomonas allii To-1
KEGG pathway pdal00791
Class: Metabolism > Xenobiotics biodegradation and metabolism
